A KEGG organism pathway
Organism: Pseudodesulfovibrio indicus (Prokaryotes > Bacteria > Thermodesulfobacteriota > Pseudodesulfovibrio)
Genes are placed on KEGG's reference pathway by orthology. The organism may not use every step.

[Reaction sequence 1]
1) L-Aspartate => 4-Phospho-L-aspartate. ATP + L-Aspartate <=> ADP + 4-Phospho-L-aspartate (R00480, EC 2.7.2.4). Catalysed by aspartate kinase: AWY79_12640.
2) 4-Phospho-L-aspartate => L-Aspartate 4-semialdehyde. L-Aspartate 4-semialdehyde + Orthophosphate + NADP+ <=> 4-Phospho-L-aspartate + NADPH + H+ (R02291, EC 1.2.1.11). Catalysed by aspartate-semialdehyde dehydrogenase: AWY79_10820.
3) L-Aspartate 4-semialdehyde <=> L-Homoserine. L-Homoserine + NAD+ <=> L-Aspartate 4-semialdehyde + NADH + H+ (R01773, EC 1.1.1.3). Catalysed by homoserine dehydrogenase: AWY79_11475. Alternatively: L-Homoserine + NADP+ <=> L-Aspartate 4-semialdehyde + NADPH + H+ (R01775, EC 1.1.1.3). Catalysed by homoserine dehydrogenase: AWY79_11475.
4) L-Homoserine => O-Phospho-L-homoserine. ATP + L-Homoserine <=> ADP + O-Phospho-L-homoserine (R01771, EC 2.7.1.39). Catalysed by homoserine kinase type II: AWY79_04975.
5) O-Phospho-L-homoserine => L-Threonine. O-Phospho-L-homoserine + H2O <=> L-Threonine + Orthophosphate (R01466, EC 4.2.3.1). Catalysed by threonine synthase: AWY79_08325, AWY79_09690.

[Reaction sequence 2]
1) Choline => Betaine aldehyde. Choline + Acceptor <=> Betaine aldehyde + Reduced acceptor (R01025, EC 1.1.99.1). Catalysed by choline dehydrogenase: AWY79_00450.
2) Betaine aldehyde => Betaine. Betaine aldehyde + NAD+ + H2O <=> Betaine + NADH + 2 H+ (R02565, EC 1.2.1.8). Catalysed by betaine-aldehyde dehydrogenase: AWY79_00445. Alternatively: Betaine aldehyde + NADP+ + H2O <=> Betaine + NADPH + 2 H+ (R02566, EC 1.2.1.8). Catalysed by betaine-aldehyde dehydrogenase: AWY79_00445.

[Reaction sequence 3]
1) Glycine + Lipoylprotein <=> [Protein]-S8-aminomethyldihydrolipoyllysine + CO2 (R03425, EC 1.4.4.2). Catalysed by glycine cleavage system P protein (glycine dehydrogenase) subunit 1: AWY79_14190; glycine cleavage system P protein (glycine dehydrogenase) subunit 2: AWY79_14195.
2) [Protein]-S8-aminomethyldihydrolipoyllysine + Tetrahydrofolate <=> Dihydrolipoylprotein + 5,10-Methylenetetrahydrofolate + Ammonia (R04125, EC 2.1.2.10). Catalysed by glycine cleavage system T protein (aminomethyltransferase): AWY79_12135.
3) Dihydrolipoylprotein => Lipoylprotein. Dihydrolipoylprotein + NAD+ <=> Lipoylprotein + NADH + H+ (R03815, EC 1.8.1.4). Catalysed by dihydrolipoyl dehydrogenase: AWY79_14200.
4) From the substrate of step 2: Glycine + Tetrahydrofolate => Ammonia + 5,10-Methylenetetrahydrofolate. Glycine + Tetrahydrofolate + NAD+ <=> 5,10-Methylenetetrahydrofolate + Ammonia + CO2 + NADH + H+ (R01221, EC 1.4.1.27). Catalysed by glycine cleavage system P protein (glycine dehydrogenase) subunit 1: AWY79_14190; glycine cleavage system P protein (glycine dehydrogenase) subunit 2: AWY79_14195; dihydrolipoyl dehydrogenase: AWY79_14200; glycine cleavage system T protein (aminomethyltransferase): AWY79_12135; glycine cleavage system H protein: AWY79_14185.

[Reaction sequence 4 (genes listed for only part of it)]
1) 3-Phospho-D-glycerate <=> 3-Phosphonooxypyruvate. 3-Phospho-D-glycerate + NAD+ <=> 3-Phosphonooxypyruvate + NADH + H+ (R01513, EC 1.1.1.95). Catalysed by D-3-phosphoglycerate dehydrogenase / 2-oxoglutarate reductase: AWY79_08365.
2) 3-Phosphonooxypyruvate <=> O-Phospho-L-serine. Reaction R04173. No gene is listed for this step.
3) O-Phospho-L-serine => L-Serine. O-Phospho-L-serine + H2O <=> L-Serine + Orthophosphate (R00582, EC 3.1.3.3). Catalysed by phosphoserine phosphatase: AWY79_04600.

[Further reactions]
- Glycine <=> L-Serine. 5,10-Methylenetetrahydrofolate + Glycine + H2O <=> Tetrahydrofolate + L-Serine (R00945, EC 2.1.2.1). Catalysed by glycine hydroxymethyltransferase: glyA (AWY79_05805).
- L-Serine => Pyruvate. L-Serine <=> Pyruvate + Ammonia (R00220, EC 4.3.1.17). Catalysed by L-serine dehydratase: AWY79_13590.
- L-Threonine <=> Glycine. L-Threonine <=> Glycine + Acetaldehyde (R00751, EC 4.1.2.48). Catalysed by threonine aldolase: AWY79_15560.
- Glycine <=> L-Allothreonine. L-Allothreonine <=> Glycine + Acetaldehyde (R06171, EC 4.1.2.48). Catalysed by threonine aldolase: AWY79_15560.
- L-Allothreonine => L-2-Amino-3-oxobutanoic acid. L-Allothreonine + NADP+ <=> L-2-Amino-3-oxobutanoic acid + NADPH + H+ (R10851, EC 1.1.1.381). Catalysed by 3-hydroxy acid dehydrogenase / malonic semialdehyde reductase: AWY79_04235.
- L-Serine => Phosphatidylserine. CDP-diacylglycerol + L-Serine <=> CMP + Phosphatidylserine (R01800, EC 2.7.8.8). Catalysed by CDP-diacylglycerol---serine O-phosphatidyltransferase: AWY79_10765.
- L-Serine => L-Tryptophan. L-Serine + Indoleglycerol phosphate <=> L-Tryptophan + D-Glyceraldehyde 3-phosphate + H2O (R02722, EC 4.2.1.20). Catalysed by tryptophan synthase alpha chain: AWY79_15740; tryptophan synthase beta chain: AWY79_15735; tryptophan synthase beta chain: AWY79_15440.
- D-Glycerate => 2-Phospho-D-glycerate. D-Glycerate + ATP <=> 2-Phospho-D-glycerate + ADP (R08572, EC 2.7.1.165). Catalysed by glycerate 2-kinase: AWY79_16930.
- 2-Phospho-D-glycerate <=> 3-Phospho-D-glycerate (R01518, EC 5.4.2.11, 5.4.2.12). Catalysed by 2,3-bisphosphoglycerate-dependent phosphoglycerate mutase: gpmA (AWY79_10695); 2,3-bisphosphoglycerate-independent phosphoglycerate mutase: AWY79_12950; 2,3-bisphosphoglycerate-dependent phosphoglycerate mutase: AWY79_02735; 2,3-bisphosphoglycerate-independent phosphoglycerate mutase: AWY79_11470.

[Compounds on the reference map, across all species]
CO2; Ammonia; Pyruvate; Glycine; Glyoxylate; L-Aspartate; L-Serine; L-Tryptophan; L-Cysteine; Tetrahydrofolate; 2-Oxobutanoate; Choline; 5,10-Methylenetetrahydrofolate; Hydroxypyruvate; L-Threonine; 3-Phospho-D-glycerate; Sarcosine; D-Glycerate; L-Homoserine; Creatine; 5-Aminolevulinate; L-Aspartate 4-semialdehyde; Methylglyoxal; Betaine aldehyde; Guanidinoacetate; 2-Phospho-D-glycerate; Betaine; D-Serine; 1,3-Diaminopropane; O-Phospho-L-serine; N,N-Dimethylglycine; O-Phospho-L-homoserine; [Protein]-S8-aminomethyldihydrolipoyllysine; Aminoacetone; Lipoylprotein; L-Cystathionine; Phosphatidylserine; Dihydrolipoylprotein; 4-Phospho-L-aspartate; (R)-1-Aminopropan-2-ol; 3-Phosphonooxypyruvate; L-2,4-Diaminobutanoate; L-2-Amino-3-oxobutanoic acid; L-Allothreonine; Ectoine; N(gamma)-Acetyldiaminobutyrate; 5-Hydroxyectoine; N(alpha)-Acetyl-L-2,4-diaminobutyrate

Name of this pathway: Glycine, serine and threonine metabolism - Pseudodesulfovibrio indicus
KEGG pathway dej00260
Class: Metabolism > Amino acid metabolism

Serine is derived from 3-phospho-D-glycerate, an intermediate of glycolysis, and glycine is derived from serine. Threonine is an essential amino acid, which animals cannot synthesize. In bacteria and plants, threonine is derived from aspartate.

[Modules complete in this genome]
- Threonine biosynthesis, aspartate => homoserine => threonine (M00018)
- Betaine biosynthesis, choline => betaine (M00555)
- Glycine cleavage system (M00621)

[Related pathways]
- Glycolysis / Gluconeogenesis; Citrate cycle (TCA cycle); Purine metabolism; Alanine, aspartate and glutamate metabolism; Cysteine and methionine metabolism; Valine, leucine and isoleucine biosynthesis; Lysine biosynthesis; Arginine and proline metabolism; Cyanoamino acid metabolism; D-Amino acid metabolism; Glycerophospholipid metabolism; Pyruvate metabolism; Glyoxylate and dicarboxylate metabolism; Propanoate metabolism; Methane metabolism; Porphyrin metabolism; Sulfur metabolism
